Organism: Cristinia sonorae. Proteins placed by automatic annotation (unreviewed entries).

Other members. Genes: BXZ70DRAFT_986085 (A0A8K0USE5), BXZ70DRAFT_892284 (A0A8K0XQI6)

Pathway: ergosterol biosynthesis (steroid metabolism) in Cristinia sonorae.
